# Non-homologous end-joining - Entamoeba dispar
KEGG pathway edi03450
Organism: Entamoeba dispar (Eukaryotes > Protists > Amoebozoa > Entamoeba)
Derived from the reference map by orthology, which does not show that the pathway is active here.
Class: Genetic Information Processing > Replication and repair

Nonhomologous end joining (NHEJ) eliminates DNA double-strand breaks (DSBs) by direct ligation. NHEJ involves binding of the KU heterodimer to double-stranded DNA ends, recruitment of DNA-PKcs (MRX complex in yeast), processing of ends, and recruitment of the DNA ligase IV (LIG4)-XRCC4 complex, which brings about ligation. A recent study shows that bacteria accomplish NHEJ using just two proteins (Ku and DNA ligase), whereas eukaryotes require many factors. NHEJ repairs DSBs at all stages of the cell cycle, bringing about the ligation of two DNA DSBs without the need for sequence homology, and so is error-prone.

Genes:
  EDI_044610: hypothetical protein [K10884]
  EDI_338400: double-strand break repair protein MRE11A [K10865]
  EDI_235410: meiotic recombination repair protein [K10865]
  EDI_115410: Flap endonuclease 1-A [K04799; EC 3.1.-.-]
